Organism: Candidatus Ishikawaella capsulata Mpkobe. Proteins placed by automatic annotation (unreviewed entries).

Sub-pathway: UDP from UMP (UMPK route)
Step 1 of 1: UMP kinase (EC 2.7.4.22). Genes: pyrH (ICMP_203, C5WCK7)
  UMP + ATP = UDP + ADP [RHEA:24400]

Sub-pathway: CTP from UDP
Step 2 of 2: CTP synthase (glutamine hydrolyzing) (EC 6.3.4.2). Genes: pyrG (ICMP_131, C5WCD7)
  UTP + L-glutamine + ATP + H2O = CTP + L-glutamate + ADP + phosphate + 2 H(+) [RHEA:26426]
  UTP + NH4(+) + ATP = CTP + ADP + phosphate + 2 H(+) [RHEA:16597]
  L-glutamine + H2O = L-glutamate + NH4(+) [RHEA:15889]

Pathway: CTP biosynthesis via de novo pathway (pyrimidine metabolism) in Candidatus Ishikawaella capsulata Mpkobe.
